2759694.3 (emmamglass/bacterialvaginosis_interactions): Pentose phosphate pathway
Organism: Gardnerella massiliensis
13 reactions and 17 genes.
The model file names no subsystems; reactions are grouped by the subsystem or pathway that their identifiers have in BiGG, VMH, KEGG or MetaCyc, so a group may be only a fragment of its pathway.
The model names genes by KEGG entries, such as gvg:HMPREF0421_20202. These are probably homologs, not this organism's own genes.

reaction | equation | compartment | EC | gene rule | PMID
rxn33469_c: Ribokinase | D-Ribose + ATP ⇌ ADP + H+ + ribose-5-phosphate | cytosol | 2.7.1.15 | gvg:HMPREF0421_20202 or phau:PH4a_17015 or svi:Svir_18020 | -
rxn38273_c: 5-phosphoribose pyrophosphorylase | ribose-5-phosphate + ATP ⇌ AMP + H+ + PRPP | cytosol | 2.7.6.1 | gva:HMPREF0424_1175 or gva:HMPREF0424_1015 | -
rxn38284_c: 5-phosphoribose isomerase | ribose-5-phosphate ⇌ D-Ribulose5-phosphate | cytosol | 5.3.1.6 | gva:HMPREF0424_0296 | -
rxn28146_c: Erythrose-4-Phosphate Epimerase | D-Ribulose5-phosphate ⇌ D-Xylulose5-phosphate | cytosol | 5.1.3.1 | gva:HMPREF0424_0803 | -
rxn34273_c: Transketolase | D-Xylulose5-phosphate + alpha-D-Ribose 5-phosphate ⇌ Sedoheptulose7-phosphate + Glyceraldehyde3-phosphate | cytosol | 2.2.1.1 | apv:Apar_0129 or gva:HMPREF0424_0902 | -
rxn27536_c: D-Fructose 6-phosphate:D-glyceraldehyde-3-phosphate glycolaldehyde transferase | D-Xylulose5-phosphate + D-Erythrose4-phosphate ⇌ 6-O-phosphonato-beta-D-fructofuranose + Glyceraldehyde3-phosphate | cytosol | 2.2.1.1 | apv:Apar_0129 or gva:HMPREF0424_0902 | -
rxn33318_c: Transaldolase | Glyceraldehyde3-phosphate + Sedoheptulose7-phosphate ⇌ D-fructose-6-phosphate + D-Erythrose4-phosphate | cytosol | 2.2.1.2 | gvg:HMPREF0421_20790 | -
rxn01187_c: D-Xylulose 5-Phosphate D-Glyceraldehyde-3-Phosphate-Lyase (Adding Phosphate; Acetyl-Phosphate-Forming) | Phosphate + D-Xylulose5-phosphate → H2O + Glyceraldehyde3-phosphate + Acetylphosphate | cytosol | 4.1.2.22, 4.1.2.9 | gvg:HMPREF0421_20576 | -
rxn38009_c: Phosphogluconate Dehydrogenase (Decarboxylating) | NADP + 6-Phospho-D-gluconate ⇌ NADPH + CO2 + D-Ribulose5-phosphate | cytosol | 1.1.1.351, 1.1.1.44 | gva:HMPREF0424_0180 or snu:SPNA45_01674 | -
rxn01987_c: Deoxyribokinase | deoxyribose-5-phosphate + ADP + H+ ⇌ Thyminose + ATP | cytosol | 2.7.1.15 | gvg:HMPREF0421_20202 or phau:PH4a_17015 or svi:Svir_18020 | -
rxn34262_c: Phosphoglucomutase | Ribose 1-phosphate ⇌ alpha-D-Ribose 5-phosphate | cytosol | 5.4.2.2, 5.4.2.7 | gvg:HMPREF0421_20388 or scou:SCORR_v1c07590 | -
rxn38115_c: 6-phosphoglucose dehydrogenase | beta-D-Glucose 6-phosphate + NADP ⇌ 6-phospho-D-glucono-1-5-lactone + NADPH + H+ | cytosol | 1.1.1.49 | gva:HMPREF0424_0185 | -
rxn19018_c: 6-Phosphogluconolactonase | H2O + 6-phospho-D-glucono-1-5-lactone ⇌ 6-Phospho-D-gluconate + H+ | cytosol | 3.1.1.31 | gva:HMPREF0424_0183 | -